AGORA2 Helicobacter apodemus SCJK1: CoA synthesis
Organism: Helicobacter apodemus SCJK1
9 reactions and 7 genes.
Reactions are grouped by the subsystem they have in other AGORA2 strains.

1. acyl-carrier protein synthase, EC 2.7.8.7
   apoprotein + Coenzyme A → acyl carrier protein + proton + adenosine 3,5-bismonophosphate(4-)  (cytoplasm)
   Genes: CDV25_RS03515

2. 3-methyl-2-oxobutanoate hydroxymethyltransferase, EC 2.1.2.11
   3-methyl-2-oxobutanoate + Water + 5,10-Methylenetetrahydrofolate → 2-Dehydropantoate + 5,6,7,8-Tetrahydrofolate  (cytoplasm)
   Genes: CDV25_RS08610

3. 2 dehydropantoate 2 reductase, EC 1.1.1.169
   2-Dehydropantoate + proton + Nicotinamide adenine dinucleotide phosphate - reduced ⇌ Nicotinamide adenine dinucleotide phosphate + (R)-Pantoate  (cytoplasm)
   Genes: CDV25_RS06075

4. pantothenate synthase, EC 6.3.2.1
   beta-alanine + ATP + (R)-Pantoate → AMP + proton + (R)-Pantothenate + Diphosphate  (cytoplasm)
   Genes: CDV25_RS06400

5. Pantothenate Kinase, EC 2.7.1.33
   ATP + (R)-Pantothenate → D-4-Phosphopantothenate + ADP + proton  (cytoplasm)
   Genes: CDV25_RS03800

6. Phosphopantothenate-Cysteine Ligase, EC 6.3.2.-, 6.3.2.5
   D-4-Phosphopantothenate + ATP + L-cysteine → N-((R)-4-Phosphopantothenoyl)-L-cysteine + AMP + proton + Diphosphate  (cytoplasm)

7. Phosphopantothenoylcysteine Decarboxylase, EC 4.1.1.36
   N-((R)-4-Phosphopantothenoyl)-L-cysteine + proton → Carbon dioxide + Pantetheine 4-phosphate  (cytoplasm)

8. Phosphopantetheine Adenylyltransferase (Ec 2.7.7.3)
   ATP + proton + Pantetheine 4-phosphate → Dephospho-CoA + Diphosphate  (cytoplasm)
   Genes: CDV25_RS01050

9. Dephospho Coenzyme A Kinase, EC 2.7.1.24
   ATP + Dephospho-CoA → ADP + Coenzyme A + proton  (cytoplasm)
   Genes: CDV25_RS09635